Organism: Streptomyces cadmiisoli. Proteins placed by automatic annotation (unreviewed entries).

Other members. Genes: DN051_11495 (A0A2Z4IWD5), DN051_20490 (A0A2Z4J162), DN051_24635 (A0A2Z4J2Z4)

Pathway: mycobactin biosynthesis (siderophore biosynthesis) in Streptomyces cadmiisoli.
